Organism: Rhodococcus tukisamuensis. Proteins placed by automatic annotation (unreviewed entries).

Member: coproporphyrin ferrochelatase (EC 4.99.1.9). Genes: cpfC (SAMN05444580_10413, A0A1G6TYK0)
  Fe-coproporphyrin III + 2 H(+) = coproporphyrin III + Fe(2+) [RHEA:49572]

Pathway: protoheme biosynthesis (porphyrin-containing compound metabolism) in Rhodococcus tukisamuensis.
